C5-Branched dibasic acid metabolism - Halopiger xanaduensis
KEGG pathway hxa00660
Organism: Halopiger xanaduensis (Prokaryotes > Archaea > Methanobacteriota > Halopiger)
The steps and any description are KEGG's general ones. This genome's genes are matched to them by orthology.
Class: Metabolism > Carbohydrate metabolism

[Isoleucine biosynthesis, pyruvate => 2-oxobutanoate (module M00535, complete in this genome)]
1. Pyruvate => (R)-2-Methylmalate. Acetyl-CoA + Pyruvate + H2O <=> (R)-2-Methylmalate + CoA (R07399, EC 2.3.3.21). Catalysed by (R)-citramalate synthase: Halxa_0695.
2. (R)-2-Methylmalate <=> 2-Methylmaleate. (R)-2-Methylmalate <=> 2-Methylmaleate + H2O (R03896, EC 4.2.1.35). Catalysed by 3-isopropylmalate/(R)-2-methylmalate dehydratase large subunit: Halxa_2396; 3-isopropylmalate/(R)-2-methylmalate dehydratase small subunit: Halxa_2397.
3. 2-Methylmaleate <=> D-erythro-3-Methylmalate. 2-Methylmaleate + H2O <=> D-erythro-3-Methylmalate (R03898, EC 4.2.1.35). Catalysed by 3-isopropylmalate/(R)-2-methylmalate dehydratase large subunit: Halxa_2396; 3-isopropylmalate/(R)-2-methylmalate dehydratase small subunit: Halxa_2397.
4. D-erythro-3-Methylmalate <=> 2-Oxobutanoate. 2-Oxobutanoate + CO2 + NADH + H+ <=> D-erythro-3-Methylmalate + NAD+ (R00994, EC 1.1.1.85). Catalysed by 3-isopropylmalate dehydrogenase: Halxa_2400.

[Further reactions]
  Pyruvate => (S)-2-Acetolactate. (S)-2-Acetolactate + CO2 <=> 2 Pyruvate (R00226, EC 2.2.1.6). Catalysed by acetolactate synthase I/II/III large subunit: Halxa_0395, Halxa_2392; acetolactate synthase I/III small subunit: Halxa_2393.
  L-threo-3-Methylaspartate <=> L-Glutamate (R00262, EC 5.4.99.1). Catalysed by methylaspartate mutase sigma subunit: Halxa_3155; methylaspartate mutase epsilon subunit: Halxa_3156.
  Propanoyl-CoA + Glyoxylate <=> L-erythro-3-Methylmalyl-CoA (R00934, EC 4.1.3.24). Catalysed by beta-methylmalyl-CoA/(S)-malyl-CoA lyase: Halxa_3159.
  L-erythro-3-Methylmalyl-CoA <=> 2-Methylfumaryl-CoA. L-erythro-3-Methylmalyl-CoA <=> 2-Methylfumaryl-CoA + H2O (R05076, EC 4.2.1.148). Catalysed by 2-methylfumaryl-CoA hydratase: Halxa_3158.
  Itaconate <=> Itaconyl-CoA. ATP + Itaconate + CoA <=> ADP + Orthophosphate + Itaconyl-CoA (R02404, EC 6.2.1.5). Catalysed by succinyl-CoA synthetase alpha subunit: Halxa_0878; succinyl-CoA synthetase beta subunit: Halxa_0879.
  L-threo-3-Methylaspartate => Mesaconate. L-threo-3-Methylaspartate <=> Mesaconate + Ammonia (R03696, EC 4.3.1.2). Catalysed by methylaspartate ammonia-lyase: Halxa_3157.

[Modules complete in this genome]
  Isoleucine biosynthesis, pyruvate => 2-oxobutanoate (M00535)
